Organism: Populus trichocarpa
Source: MapMan bin assignment (PLAZA 5.0)

Genes assigned to this bin (2):
- LOC7470098 (uncharacterized LOC7470098)
- LOC7485474 (uncharacterized LOC7485474)

MapMan bin: Protein biosynthesis > organelle machinery > mitochondrial ribosome > large ribosomal subunit proteome > component mtRPL36
Identifier: 17.7.1.1.29
Parent bin: Protein biosynthesis > organelle machinery > mitochondrial ribosome > large ribosomal subunit proteome
